One subsystem of phaeogem Pleurocladia lacustris, a genome-scale metabolic model of Pleurocladia lacustris: 5 reactions and 22 genes.

1. ATP:D-fructose 6-phosphotransferase
   β-D-fructofuranose + ATP => H+ + β-D-fructofuranose 6-phosphate + ADP  (cytosol)
   Genes: (P_lacustris_contig378_9683_1) or (P_lacustris_contig2252_6701_1) or (P_lacustris_contig1032_365_1) or (P_lacustris_contig165_4143_1)

2. beta-D-Glucose 6-phosphate ketol-isomerase
   α-D-glucose 6-phosphate <=> β-D-fructofuranose 6-phosphate  (cytosol)
   Genes: (P_lacustris_contig122_1643_1) or (P_lacustris_contig143_2991_1) or (P_lacustris_contig1510_3441_1)

3. UTP:alpha-D-glucose-1-phosphate uridylyltransferase
   UTP + α-D-glucopyranose 1-phosphate + H+ <=> UDP-α-D-glucose + diphosphate  (cytosol)
   Genes: (P_lacustris_contig170_4427_1) or (P_lacustris_contig985_16152_1) or (P_lacustris_contig23_6856_1) or (P_lacustris_contig215_6315_1) or (P_lacustris_contig835_14894_1) or (P_lacustris_contig173_4559_1)

4. Sucrose synthase
   UDP-α-D-glucose + β-D-fructofuranose <=> sucrose + UDP + H+  (cytosol)
   Genes: (P_lacustris_contig5_11315_1) or (P_lacustris_contig371_9594_1)

5. alpha-D-Glucose 1-phosphate 1,6-phosphomutase
   α-D-glucopyranose 1-phosphate <=> D-glucopyranose 6-phosphate  (cytosol)
   Genes: (P_lacustris_contig709_13712_1) or (P_lacustris_contig985_16152_1) or (P_lacustris_contig299_8478_1) or (P_lacustris_contig2253_6708_1) or (P_lacustris_contig827_14810_1) or (P_lacustris_contig1359_2534_1) or (P_lacustris_contig955_15928_1) or (P_lacustris_contig955_15928_1 and P_lacustris_contig955_15926_1) or (P_lacustris_contig955_15926_1)

Genes: P_lacustris_contig378_9683_1, P_lacustris_contig2252_6701_1, P_lacustris_contig1032_365_1, P_lacustris_contig165_4143_1, P_lacustris_contig170_4427_1, P_lacustris_contig985_16152_1, P_lacustris_contig23_6856_1, P_lacustris_contig215_6315_1, P_lacustris_contig835_14894_1, P_lacustris_contig173_4559_1, P_lacustris_contig122_1643_1, P_lacustris_contig143_2991_1, P_lacustris_contig1510_3441_1, P_lacustris_contig709_13712_1, P_lacustris_contig299_8478_1, P_lacustris_contig2253_6708_1, P_lacustris_contig827_14810_1, P_lacustris_contig1359_2534_1, P_lacustris_contig955_15928_1, P_lacustris_contig955_15926_1, P_lacustris_contig5_11315_1, P_lacustris_contig371_9594_1

Subsystem: sucrose degradation II (sucrose synthase)